External stimuli response > light > red/far red light > substrate adaptor module of CUL4-DDB1 ubiquitin ligase complex > regulator component SPA
Marchantia polymorpha, MapMan bin assignment (MapMan store resource 538)

Identifier: 26.1.1.4.2
Parent bin: External stimuli response > light > red/far red light > substrate adaptor module of CUL4-DDB1 ubiquitin ligase complex

Genes assigned to this bin (1):
- mapoly0100s0059
